Glycerol Metabolism IV (Glycerophosphoglycerol) (PW554589)

Organism: Bacteroides sp. 4_1_36
Category: Metabolic
Propagated by homology from PW000917

Summary
Glycerol metabolism starts with glycerol is introduced into the cytoplasm through a glycerol channel GlpF Glycerol is then phosphorylated through an ATP mediated glycerol kinase resulting in a Glycerol 3-phosphate. This compound can also be obtained through glycerophosphoglycerol reacting with water through a glycerophosphoryl diester phosphodiesterase producing a benzyl alcohol, a hydrogen ion and a glycerol 3-phosphate or the campound can be introduced into the cytoplasm through a glycerol-3-phosphate:phosphate antiporter. Glycerol 3-phosphate is then metabolized into a dihydroxyacetone phosphate in both aerobic or anaerobic conditions. In anaerobic conditions the metabolism is done through the reaction of glycerol 3-phosphate with a menaquinone mediated by a glycerol-3-phosphate dehydrogenase protein complex. In aerobic conditions, the metabolism is done through the reaction of glycerol 3-phosphate with ubiquinone mediated by a glycerol-3-phosphate dehydrogenase [NAD(P]+]. Dihydroxyacetone phosphate is then introduced into the fructose metabolism by turning a dihydroxyacetone into an isomer through a triosephosphate isomerase resulting in a D-glyceraldehyde 3-phosphate which in turn reacts with a phosphate through a NAD dependent Glyceraldehyde 3-phosphate dehydrogenase resulting in a glyceric acid 1,3-biphosphate. This compound is desphosphorylated by a phosphoglycerate kinase resulting in a 3-phosphoglyceric acid.This compound in turn can either react with a 2,3-bisphosphoglycerate-independent phosphoglycerate mutase or a 2,3-bisphosphoglycerate-independent phosphoglycerate mutase resulting in a 2-phospho-D-glyceric acid. This compound interacts with an enolase resulting in a phosphoenolpyruvic acid and water. Phosphoenolpyruvic acid can react either through a AMP driven phosphoenoylpyruvate synthase or a ADP driven pyruvate kinase protein complex resulting in a pyruvic acid. Pyruvic acid reacts with CoA through a NAD driven pyruvate dehydrogenase complex resulting in a carbon dioxide and a Acetyl-CoA which gets incorporated into the TCA cycle pathway.

Proteins
MFS transporter; Phosphoglycerate kinase; Enolase; Pyruvate kinase; Glycerophosphodiester phosphodiesterase; Oxidoreductase; Alkyl hydroperoxide reductase subunit F; D-lactate dehydrogenase; ATP-dependent 6-phosphofructokinase; Ribokinase; Fructose-bisphosphate aldolase; Aldolase; Glyceraldehyde-3-phosphate dehydrogenase; Carbohydrate kinase; Glycerol-3-phosphate dehydrogenase; Triosephosphate isomerase; 2,3-bisphosphoglycerate-dependent phosphoglycerate mutase; 2,3-bisphosphoglycerate-independent phosphoglycerate mutase; Glucose-6-phosphate isomerase; Iron ABC transporter permease; Uncharacterized protein; Pgi

Genes in the diagram
DXB40_14965, DXB40_07270, DXB40_08525

Compounds and other labels in the diagram
2-Phospho-D-glyceric acid; 3-Phosphoglyceric acid; Acetyl-CoA; Adenosine diphosphate; Adenosine monophosphate; Adenosine triphosphate; Benzyl alcohol; Calcium; Carbon dioxide; Coenzyme A; D-Glyceraldehyde 3-phosphate; Dihydroxyacetone phosphate; Disulfide ; Fructose 1,6-bisphosphate; Fructose 6-phosphate; Glyceric acid 1,3-biphosphate; Glycerol; Glycerol 3-phosphate; Glycerophosphoglycerol; Hydrogen Ion; Magnesium; Menaquinol 8; menaquinone-8; NAD; NADH; Phosphate; Phosphoenolpyruvic acid; Protein; Pyridine; Pyruvic acid; Ubiquinol-1; Ubiquinone-1; Water; β-D-Glucose 6-phosphate

Reactions among these elements
1. Dihydroxyacetone phosphate <=> D-Glyceraldehyde 3-phosphate; enzyme: Triosephosphate isomerase, triosephosphate isomerase
2. D-Glyceraldehyde 3-phosphate + NAD => Glyceric acid 1,3-biphosphate + Phosphate + NADH; enzyme: Glyceraldehyde-3-phosphate dehydrogenase
3. Glyceric acid 1,3-biphosphate + Adenosine diphosphate => Adenosine triphosphate + 3-Phosphoglyceric acid; enzyme: phosphoglycerate kinase
4. 3-Phosphoglyceric acid => 2-Phospho-D-glyceric acid; enzyme: 2,3-bisphosphoglycerate-independent phosphoglycerate mutase
5. 2-Phospho-D-glyceric acid => Phosphoenolpyruvic acid + Water; enzyme: enolase
6. Phosphoenolpyruvic acid + Adenosine diphosphate + Hydrogen Ion => Adenosine triphosphate + Pyruvic acid; enzyme: pyruvate kinase, Pyruvate kinase
7. NAD + Coenzyme A + Pyruvic acid => Acetyl-CoA + Carbon dioxide + NADH
8. Dihydroxyacetone phosphate + NADH + Hydrogen Ion <=> Glycerol 3-phosphate + NAD; enzyme: Glycerol-3-phosphate dehydrogenase
9. β-D-Glucose 6-phosphate <=> Fructose 6-phosphate; enzyme: Glucose-6-phosphate isomerase
10. Fructose 6-phosphate + Adenosine triphosphate => Fructose 1,6-bisphosphate + Hydrogen Ion + Adenosine diphosphate; enzyme: ATP-dependent 6-phosphofructokinase